Guanine degradation in Mediterraneibacter gnavus CC55_001C

Class: Purine metabolism. Proteins placed by automatic annotation (unreviewed entries).

Other members. Genes: HMPREF1201_00893 (A0A829NXE8)
